Organism: Oryza punctata
Source: PlantRegMap (part 2 of 8)
Method: promoter scan with the factor's binding motif, no further support

Genes with the motif in their promoter, continued:
OPUNC06G05280, OPUNC11G15930, EPlOPUG00000002130, OPUNC03G16380, OPUNC12G16890, OPUNC09G16440, OPUNC03G13990, OPUNC05G08230, OPUNC04G14970, OPUNC02G33050, OPUNC03G22560, OPUNC06G23880, OPUNC09G17610, OPUNC02G11580, OPUNC08G03660, OPUNC10G00530, OPUNC10G07930, OPUNC01G38810, OPUNC02G27260, OPUNC03G14720, OPUNC07G03500, OPUNC08G01410, OPUNC05G24780, EPlOPUG00000001656, OPUNC03G04610,
OPUNC04G08400, OPUNC12G12180, OPUNC03G00080, OPUNC02G24750, OPUNC04G23020, OPUNC02G19700, EPlOPUG00000005012, OPUNC01G09030, OPUNC08G17100, OPUNC09G15900, OPUNC07G13540, OPUNC02G16120, OPUNC02G25900, OPUNC02G31660, OPUNC01G07180, OPUNC03G11130, OPUNC06G22510, OPUNC01G43320, OPUNC02G10540, OPUNC01G07500, OPUNC02G04300, OPUNC02G14790, OPUNC05G24750, OPUNC02G30390, OPUNC03G09890,
OPUNC02G16320, OPUNC11G11640, OPUNC08G18490, OPUNC01G15320, OPUNC01G05480, OPUNC08G11050, OPUNC01G31220, OPUNC01G17530, OPUNC04G05580, OPUNC05G16500, OPUNC11G02930, OPUNC12G00940, OPUNC07G03210, OPUNC03G04050, OPUNC03G38730, OPUNC09G07130, OPUNC12G16580, OPUNC03G30590, OPUNC03G17010, OPUNC04G26470, OPUNC07G15450, OPUNC02G27670, OPUNC07G20970, OPUNC02G02170, OPUNC12G03540,
OPUNC02G26070, OPUNC01G33820, OPUNC03G34110, OPUNC01G06540, OPUNC05G11370, OPUNC01G09830, OPUNC11G06810, OPUNC07G25620, OPUNC06G07490, OPUNC09G02400, OPUNC02G01800, OPUNC08G18240, OPUNC12G04260, OPUNC05G04770, OPUNC09G16620, OPUNC10G10690, OPUNC08G01930, OPUNC06G14190, OPUNC06G07400, OPUNC05G08450, OPUNC12G06530, OPUNC03G23270, OPUNC05G06930, OPUNC01G00760, OPUNC03G31510,
OPUNC03G29870, OPUNC01G12700, OPUNC05G05590, OPUNC12G03410, OPUNC11G08160, OPUNC05G05980, OPUNC02G00520, OPUNC07G10270, OPUNC06G03230, OPUNC04G10720, OPUNC03G27420, OPUNC08G19970, OPUNC12G03490, OPUNC12G06100, OPUNC07G20810, OPUNC11G13100, OPUNC07G13830, OPUNC04G24830, OPUNC08G21180, OPUNC06G15680, EPlOPUG00000004060, OPUNC12G05190, OPUNC01G00180, OPUNC03G30580, OPUNC01G29390,
OPUNC01G21870, OPUNC02G20090, OPUNC04G08840, OPUNC02G06910, OPUNC12G05410, OPUNC01G01720, OPUNC02G11330, OPUNC01G38200, OPUNC04G19730, OPUNC01G01860, OPUNC03G30110, OPUNC03G04870, OPUNC06G20660, OPUNC12G16290, OPUNC11G01530, OPUNC03G27810, OPUNC05G12850, OPUNC07G12450, EPlOPUG00000005111, OPUNC12G15670, OPUNC06G12430, OPUNC06G15990, OPUNC07G24310, OPUNC02G07590, OPUNC12G17070,
OPUNC01G15260, OPUNC10G13530, OPUNC05G08950, OPUNC04G20690, OPUNC02G20340, OPUNC05G10080, OPUNC08G21260, OPUNC06G25300, OPUNC01G20630, OPUNC12G11090, OPUNC01G38450, OPUNC06G05030, OPUNC06G17240, OPUNC08G07860, OPUNC10G04610, OPUNC07G21100, OPUNC11G13430, OPUNC12G11760, OPUNC09G11530, OPUNC05G11280, OPUNC07G21010, OPUNC12G06580, OPUNC07G03840, OPUNC06G13390, OPUNC11G18530,
OPUNC01G19140, OPUNC03G17330, OPUNC07G23640, OPUNC11G16780, OPUNC10G03220, OPUNC01G42270, OPUNC11G09600, OPUNC06G10340, OPUNC02G16840, OPUNC05G11490, OPUNC01G09570, OPUNC03G24860, OPUNC08G15160, frk1, OPUNC11G08050, OPUNC07G20730, OPUNC04G02100, OPUNC10G17350, OPUNC06G21640, OPUNC11G04330, OPUNC06G13050, OPUNC01G27000, OPUNC01G32070, OPUNC10G14570, OPUNC07G23440,
OPUNC11G06360, OPUNC08G16540, OPUNC08G16600, OPUNC06G24470, OPUNC11G04220, OPUNC01G42210, OPUNC12G18380, EPlOPUG00000002964, EPlOPUG00000004717, OPUNC03G21630, OPUNC03G17420, OPUNC02G28500, OPUNC07G09110, OPUNC02G00350, OPUNC01G01840, OPUNC01G27080, EPlOPUG00000004355, EPlOPUG00000000914, OPUNC06G19100, OPUNC11G05600, OPUNC08G01260, OPUNC05G02810, OPUNC02G08280, OPUNC06G07520, OPUNC02G28850,
OPUNC01G29240, OPUNC07G21400, OPUNC10G09380, OPUNC02G14230, OPUNC06G20740, EPlOPUG00000004589, OPUNC01G35280, OPUNC06G13310, OPUNC01G44060, OPUNC06G13160, OPUNC01G19790, OPUNC09G12800, OPUNC06G21940, OPUNC05G22550, OPUNC12G16210, OPUNC04G03040, OPUNC09G02060, OPUNC04G14540, OPUNC09G15150, OPUNC02G31720, OPUNC09G08950, OPUNC02G02380, OPUNC01G35920, OPUNC08G20450, OPUNC05G06480,
OPUNC11G03620, OPUNC04G26640, OPUNC01G38300, OPUNC01G29020, OPUNC03G28840, OPUNC10G06650, OPUNC07G12960, OPUNC04G05490, OPUNC10G12110, OPUNC01G24360, EPlOPUG00000004249, OPUNC01G44010, OPUNC11G14620, OPUNC10G11690, OPUNC03G01140, OPUNC04G17770, OPUNC05G03950, EPlOPUG00000002223, OPUNC11G07640, OPUNC07G23840, OPUNC01G03270, OPUNC01G17980, OPUNC03G35960, EPlOPUG00000002470, OPUNC03G24580,
OPUNC03G16000, OPUNC02G17010, OPUNC04G00410, OPUNC10G16940, OPUNC05G23800, OPUNC01G18370, OPUNC09G15860, OPUNC03G25160, OPUNC02G11100, OPUNC02G20530, OPUNC08G01820, OPUNC01G32350, OPUNC07G22290, OPUNC05G20810, OPUNC03G17700, OPUNC06G03620, OPUNC09G15330, OPUNC03G23750, OPUNC04G09050, OPUNC02G21250, OPUNC06G14440, OPUNC04G20220, OPUNC04G06550, OPUNC08G14650, OPUNC09G08000,
OPUNC04G07300, OPUNC07G09550, OPUNC02G00960, OPUNC11G00120, OPUNC02G19090, OPUNC07G07930, OPUNC01G35970, OPUNC05G15800, OPUNC11G11080, OPUNC04G18100, OPUNC06G02020, OPUNC04G02730, OPUNC01G16110, OPUNC06G06620, OPUNC12G03620, OPUNC12G09170, OPUNC03G29160, OPUNC02G24470, OPUNC01G16190, OPUNC09G14670, OPUNC07G00280, OPUNC04G08830, OPUNC01G26490, OPUNC09G16200, OPUNC09G03340,
OPUNC12G08430, OPUNC01G41630, OPUNC01G44390, OPUNC12G15840, OPUNC12G05170, OPUNC07G05880, OPUNC10G00710, OPUNC11G16810, OPUNC04G24670, OPUNC05G08590, OPUNC03G06140, OPUNC09G13670, OPUNC11G05580, EPlOPUG00000001611, OPUNC10G00780, OPUNC02G31020, OPUNC09G17690, OPUNC06G20330, OPUNC12G15090, OPUNC10G18000, OPUNC06G19220, OPUNC10G05720, OPUNC04G15830, EPlOPUG00000001317, OPUNC03G13400,
OPUNC04G13320, OPUNC08G18880, OPUNC11G00440, OPUNC01G36350, OPUNC07G04710, OPUNC02G09910, OPUNC03G08410, OPUNC04G10770, OPUNC05G21710, OPUNC02G11310, OPUNC06G15820, OPUNC01G26000, OPUNC02G27960, OPUNC04G16160, OPUNC03G35260, OPUNC04G23730, OPUNC08G05920, OPUNC10G05850, MED4, OPUNC01G29440, OPUNC08G15100, OPUNC12G08990, OPUNC04G00070, OPUNC06G24370, OPUNC06G21790,
OPUNC03G05850, OPUNC11G17540, OPUNC11G12750, OPUNC02G29630, OPUNC12G11970, OPUNC05G25590, OPUNC01G34630, OPUNC06G06230, OPUNC10G02190, OPUNC03G36900, OPUNC09G15790, OPUNC01G33140, OPUNC04G01980, OPUNC03G32750, OPUNC06G08200, OPUNC01G33060, OPUNC10G14820, OPUNC05G15190, OPUNC09G01390, OPUNC06G08830, OPUNC06G25720, OPUNC02G06740, OPUNC01G10340, OPUNC04G27980, OPUNC12G14900,
OPUNC06G18910, OPUNC01G11680, OPUNC01G08860, OPUNC12G16230, OPUNC03G05610, OPUNC12G07670, OPUNC02G32490, OPUNC06G20530, OPUNC08G02600, OPUNC03G15000, OPUNC04G04420, OPUNC03G34740, OPUNC03G18610, OPUNC11G02640, OPUNC07G25230, OPUNC10G09130, OPUNC06G11660, OPUNC04G04390, OPUNC11G11530, OPUNC01G42480, OPUNC12G14320, OPUNC04G22790, OPUNC06G20830, OPUNC03G09610, OPUNC04G23350,
OPUNC01G15070, OPUNC12G01280, OPUNC04G22530, EPlOPUG00000003483, OPUNC08G18290, OPUNC08G03860, OPUNC02G14310, OPUNC01G08720, OPUNC12G04620, EPlOPUG00000003258, OPUNC01G22530, OPUNC04G24540, OPUNC02G02640, OPUNC11G16770, OP_Ba0089L24.4, OPUNC03G02020, OPUNC04G16410, OPUNC06G02230, OPUNC07G20170, OPUNC05G08030, OPUNC07G22480, OPUNC06G08320, OPUNC08G03130, OPUNC03G22140, OPUNC11G10610,
OPUNC01G21010, OPUNC11G16300, OPUNC02G09010, OPUNC06G08880, OPUNC02G08030, EPlOPUG00000001258, EPlOPUG00000004735, OPUNC10G00190, OPUNC01G36000, OPUNC12G00270, OPUNC12G09460, OPUNC07G01220, OPUNC10G09270, OPUNC03G26820, OPUNC07G06700, OPUNC03G30490, OPUNC06G20800, OPUNC01G40120, OPUNC08G20700, OPUNC01G17670, EPlOPUG00000002805, OPUNC06G18380, OPUNC08G19610, OPUNC05G09340, OPUNC11G01720,
OPUNC02G31340, OPUNC10G10900, OPUNC01G03120, OPUNC02G21610, OPUNC03G10700, OPUNC11G10870, OPUNC03G33280, OPUNC02G25480, OPUNC09G18360, OPUNC12G05950, OPUNC07G15960, OPUNC01G17020, OPUNC07G18530, OPUNC10G02500, EPlOPUG00000004542, OPUNC04G13850, OPUNC02G22450, OPUNC02G22480, OPUNC02G11470, OPUNC09G08650, OPUNC01G06560, OPUNC11G07090, OPUNC02G06540, OPUNC03G37380, OPUNC07G04620,
EPlOPUG00000000643, OPUNC09G04520, OPUNC03G00630, OPUNC04G07130, OPUNC11G04660, OPUNC05G22730, OPUNC10G13730, OPUNC05G23450, OPUNC06G06910, OPUNC07G11640, OPUNC05G18990, OPUNC04G03630, OPUNC07G20910, OPUNC05G24890, OPUNC07G10250, OPUNC03G35460, OPUNC03G28240, OPUNC04G20970, OPUNC12G04750, OPUNC11G00070, OPUNC01G37310, OPUNC04G15180, OPUNC01G09800, OPUNC01G33160, OPUNC09G07580,
OPUNC02G25690, OPUNC03G03750, OPUNC06G12330, OPUNC02G32970, OPUNC04G07080, OPUNC06G20210, OPUNC03G00300, OPUNC01G04680, OPUNC07G07740, OPUNC06G16210, OPUNC02G27130, OPUNC12G11520, OPUNC07G00980, OPUNC11G11030, OPUNC05G14750, OPUNC08G11780, OPUNC12G10300, OPUNC03G26870, OPUNC08G14050, OPUNC10G17460, EPlOPUG00000003062, OPUNC09G12570, OPUNC02G01340, OPUNC04G13120, OPUNC01G00550,
OPUNC10G18340, OPUNC03G33650, OPUNC06G13870, OPUNC03G32190, OPUNC01G08410, OPUNC12G01130, OPUNC03G01330, OPUNC02G18650, OPUNC06G14100, OPUNC04G11960, EPlOPUG00000002601, OPUNC07G13350, OPUNC11G01250, OPUNC04G00900, OPUNC04G17800, OPUNC01G23370, OPUNC01G39480, OPUNC07G06560, OPUNC05G11320, OPUNC06G24640, OPUNC07G19190, OPUNC03G25870, OPUNC06G01240, EPlOPUG00000003037, OPUNC11G03940,
OPUNC03G37420, OPUNC03G13790, OPUNC06G08870, OPUNC01G13210, OPUNC02G27920, OPUNC04G00140, OPUNC09G02460, OPUNC10G05300, OPUNC03G23490, OPUNC05G11260, OPUNC01G21860, OPUNC02G24520, OPUNC03G07710, OPUNC05G17950, OPUNC07G15600, OPUNC12G07100, OPUNC01G15550, OPUNC08G07090, OPUNC06G04890, OPUNC01G02410, OPUNC02G28700, OPUNC04G18180, OPUNC08G11220, OPUNC02G17350, OPUNC09G05680,
OPUNC04G11300, OPUNC02G24590, OPUNC07G07270, OPUNC09G13500, OPUNC06G04240, OPUNC02G32040, OPUNC06G12850, OPUNC07G18100, OPUNC11G19940, OPUNC01G35770, OPUNC10G17380, OPUNC01G20340, OPUNC04G16640, OPUNC02G08630, OPUNC03G19120, OPUNC03G30930, OPUNC12G01620, OPUNC11G19330, OPUNC03G31120, OPUNC01G44810, OPUNC04G10870, OPUNC01G18740, OPUNC02G35540, OPUNC11G00490, OPUNC01G21820,
OPUNC06G02080, OPUNC08G17010, OPUNC06G22410, OPUNC07G00620, OPUNC05G04980, OPUNC11G03720, OPUNC08G18480, OPUNC03G12340, OPUNC01G18570, EPlOPUG00000002317, OPUNC08G06860, OPUNC12G01410, OPUNC09G16030, OPUNC02G22510, OPUNC01G33620, OPUNC02G19980, OPUNC03G00710, OPUNC12G07550, OPUNC08G03480, OPUNC08G07790, OPUNC06G19780, OPUNC02G25140, OPUNC11G14390, OPUNC04G03310, OPUNC01G05660,
OPUNC03G14530, OPUNC06G23300, OPUNC11G16710, OPUNC03G05230, OPUNC05G00210, OPUNC06G11180, OPUNC08G13050, OPUNC11G17260, OPUNC09G09220, OPUNC01G30520, OPUNC02G10990, OPUNC02G35460, OPUNC01G05020, OPUNC07G22440, OPUNC08G18050, OPUNC03G18890, OPUNC03G07870, OPUNC02G04030, OPUNC10G18020, OPUNC03G38800, OPUNC08G00340, OPUNC01G34760, OPUNC01G31440, OPUNC12G14720, OPUNC08G14470,
OPUNC01G05890, OPUNC09G04300, OPUNC08G16610, OPUNC02G14100, OPUNC01G36610, OPUNC04G09780, OPUNC11G02440, OPUNC04G27590, OPUNC06G03400, OPUNC07G10670, OPUNC02G06140, EPlOPUG00000000317, OPUNC10G14080, OPUNC05G00950, OPUNC01G08940, OPUNC12G04890, OPUNC08G02410, OPUNC11G03400, OPUNC08G05160, OPUNC02G16880, OPUNC11G04860, OPUNC10G04890, OPUNC03G04420, OPUNC02G31140, OPUNC02G12190,
OPUNC07G21090, OPUNC02G10290, OPUNC01G39160, OPUNC04G17480, OPUNC06G05020, OPUNC05G23030, OPUNC06G13680, OPUNC07G04070, OPUNC07G04860, OPUNC07G12330, OPUNC10G17310, OPUNC04G27670, OPUNC02G04230, OPUNC01G02120, OPUNC12G04190, OPUNC09G06720, OPUNC10G09620, OPUNC06G18320, OPUNC09G17370, OPUNC07G14940, OPUNC02G25160, OPUNC01G26060, OPUNC02G35690, OPUNC03G02610, OPUNC02G33390,
OPUNC12G14350, OPUNC02G16400, OPUNC07G20330, OPUNC04G04350, OPUNC09G13300, OPUNC03G27980, OPUNC03G22710, OPUNC03G16030, OPUNC08G19180, OPUNC02G32890, EPlOPUG00000000078, OPUNC02G05650, OPUNC01G05350, OPUNC01G43760, OPUNC03G18800, OPUNC01G30940, OPUNC04G27530, OPUNC03G23850, OPUNC01G05390, OPUNC02G04450, EPlOPUG00000001659, OPUNC04G18410, OPUNC01G23650, OPUNC11G07060, OPUNC10G14910,
OPUNC04G16930, OPUNC11G12170, OPUNC08G19600, OPUNC07G03760, OPUNC11G17550, OPUNC04G03920, OPUNC02G06300, OPUNC01G07950, OPUNC04G13280, OPUNC09G13480, OPUNC04G17050, OPUNC03G28530, OPUNC04G07640, OPUNC05G23770, EPlOPUG00000000991, OPUNC02G21310, OPUNC07G13550, OPUNC02G20520, OPUNC09G13190, OPUNC01G22820, OPUNC01G09490, OPUNC12G05400, OPUNC05G13940, OPUNC03G26590, OPUNC01G08020,
OPUNC02G24320, OPUNC05G18310, OPUNC01G39310, OPUNC08G17740, OPUNC11G12380, OPUNC12G00620, OPUNC01G17420, OPUNC02G26510, OPUNC03G32780, OPUNC05G21670, OPUNC01G35810, OPUNC10G13640, OPUNC08G05910, OPUNC02G02980, OPUNC08G09020, OPUNC03G20130, OPUNC05G02870, OPUNC12G11860, OPUNC01G10090, OPUNC01G25470, OPUNC01G42690, OPUNC11G13270, EPlOPUG00000001779, OPUNC07G00690, OPUNC12G13610,
OPUNC02G05820, OPUNC06G24450, OPUNC01G05490, OPUNC12G02790, OPUNC02G20830, OPUNC02G12350, OPUNC04G10250, OPUNC03G01660, OPUNC07G12510, OPUNC09G15570, OPUNC12G04500, OPUNC12G15560, OPUNC01G37560, OPUNC01G18600, OPUNC09G15360, OPUNC03G32960, OPUNC06G15720, OPUNC11G10530, OPUNC02G11790, OPUNC08G08090, OPUNC01G30720, OPUNC07G02380, OPUNC01G29050, OPUNC02G07810, OPUNC06G24380,
EPlOPUG00000002443, OPUNC03G05290, OPUNC03G03450, OPUNC07G02510, OPUNC03G10570, OPUNC03G25960, OPUNC03G27060, OPUNC11G03860, OPUNC02G21040, OPUNC01G30210, OPUNC01G06270, OPUNC03G33320, OPUNC04G19960, OPUNC03G18110, OPUNC08G16490, OPUNC05G16950, OPUNC03G25820, EPlOPUG00000001980, OPUNC01G33230, OPUNC09G17670, OPUNC04G25140, OPUNC01G10990, OPUNC07G25680, OPUNC04G11020, OPUNC12G07900,
EPlOPUG00000003368, OPUNC09G11360, OPUNC02G06260, OPUNC12G17050, OPUNC05G22210, OPUNC07G11670, EPlOPUG00000004868, OPUNC07G03620, OPUNC03G31350, OPUNC02G24740, OPUNC12G04590, OPUNC05G24080, OPUNC09G06200, OPUNC03G15190, OPUNC01G22680, OPUNC04G26080, OPUNC01G12710, OPUNC04G22380, OPUNC08G14240, OPUNC02G19230, OPUNC01G09600, OPUNC06G24410, OPUNC02G28080, OPUNC05G19850, OPUNC04G15440,
OPUNC07G20240, OPUNC03G26470, OPUNC03G28930, OPUNC02G23180, OPUNC11G03640, OPUNC11G16760, OPUNC07G19410, OPUNC01G23700, OPUNC03G04990, OPUNC09G16090, OPUNC01G07140, OPUNC12G10440, OPUNC01G44720, OPUNC02G18890, OPUNC01G27410, OPUNC05G07670, OPUNC11G08490, OPUNC02G00640, OPUNC06G04700, OPUNC01G26470, OPUNC07G06270, OPUNC06G13070, OPUNC07G23420, OPUNC09G10110, EPlOPUG00000000067,
OPUNC05G19430, OPUNC04G21810, OPUNC04G24970, OPUNC01G40990, OPUNC06G18310, OPUNC12G03750, OPUNC06G23400, OPUNC03G26530, OPUNC05G04850, OPUNC05G14980, OPUNC02G28710, OPUNC11G02830, OPUNC02G25250, OPUNC11G13830, OPUNC03G38960, OPUNC04G19530, OPUNC03G18440, OPUNC12G06720, OPUNC03G29670, OPUNC01G05940, OPUNC09G07830, EPlOPUG00000000069, OPUNC06G04640, OPUNC05G00690, OPUNC03G16870,
OPUNC03G33200, OPUNC11G14650, OPUNC11G03170, OPUNC01G15080, OPUNC06G11350, OPUNC08G03020, OPUNC03G12670, OPUNC01G31320, OPUNC06G20420, OPUNC04G11030, OPUNC06G00320, OPUNC08G18350, OPUNC08G13430, OPUNC05G06390, OPUNC01G22920, OPUNC10G15050, OPUNC01G24330, OPUNC02G02490, OPUNC02G26850, OPUNC02G14630, OPUNC11G12210, EPlOPUG00000000680, OPUNC11G14400, OPUNC07G17350, OPUNC10G13920,
OPUNC04G03100, OPUNC07G01730, OPUNC10G14180, EPlOPUG00000005173, EPlOPUG00000001868, OPUNC12G16170, OPUNC04G18910, OPUNC02G12420, OPUNC02G11610, OPUNC12G18370, OPUNC10G00570, OPUNC07G04590, OPUNC06G12230, OPUNC04G14290, OPUNC05G16060, OPUNC04G11440, OPUNC07G05350, OPUNC01G03750, OPUNC05G06870, OPUNC01G27500, OPUNC02G10560, OPUNC05G21230, OPUNC11G00820, OPUNC10G03140, OPUNC08G11290,
OPUNC07G23490, OPUNC03G23810, OPUNC09G16360, OPUNC10G02200, OPUNC08G10090, OPUNC01G37640, EPlOPUG00000004110, OPUNC01G20840, OPUNC10G04390, OPUNC07G20760, OPUNC10G15090, OPUNC05G25020, OPUNC03G25700, OPUNC05G20180, OPUNC11G14160, OPUNC08G09560, OPUNC08G16790, OPUNC07G00670, OPUNC12G01250, OPUNC11G18220, OPUNC06G15280, OPUNC07G07390, OPUNC10G14400, OPUNC08G10220, OPUNC11G05200,
OPUNC07G01250, OPUNC04G07550, OPUNC09G17800, OPUNC11G14610, OPUNC06G16050, OPUNC01G13430, OPUNC06G17330, OPUNC07G18960, OPUNC07G22540, OPUNC06G08440, OPUNC09G00130, OPUNC08G06400, OPUNC01G41680, OPUNC05G03470, OPUNC11G19510, OPUNC01G26610, OPUNC12G11200, OPUNC01G20570, OPUNC03G32800, OPUNC06G06800, OPUNC03G09450, OPUNC05G18440, OPUNC06G04780, OPUNC07G05580, EPlOPUG00000004098,
OPUNC05G17760, OPUNC07G15380, OPUNC03G09380, OPUNC04G24570, OPUNC01G11470, OPUNC12G11770, OPUNC06G21390, OPUNC01G19420, OPUNC04G17990, OPUNC03G30220, OPUNC07G11870, OPUNC09G02840, OPUNC01G13460, OPUNC07G02220, OPUNC06G19870, OPUNC05G00270, OP_Ba0021N11.20, OPUNC01G32990, OPUNC12G04740, EPlOPUG00000000543, OPUNC10G08830, OPUNC09G00110, OPUNC04G24300, OPUNC03G12710, OPUNC06G05890,
OPUNC03G32740, OPUNC06G16800, OPUNC04G25130, OPUNC03G00010, OPUNC01G38330, OPUNC10G01410, OPUNC09G14810, OPUNC03G16220, OPUNC01G11290, OPUNC01G37910, OPUNC03G26800, OPUNC07G06890, OPUNC05G00970, OPUNC11G00700, OPUNC03G36730, OPUNC03G02270, OPUNC05G03810, OPUNC02G34260, OPUNC10G07280, OPUNC03G14090, OPUNC04G21050, OPUNC01G35540, OPUNC04G10880, OPUNC07G05980, OPUNC01G37000,
OPUNC10G08030, OPUNC07G03230, OPUNC10G17850, OPUNC06G06610, OPUNC11G03500, OPUNC01G26940, OPUNC09G09830, OPUNC05G09220, OPUNC02G19050, OPUNC09G08910, OPUNC10G12530, OPUNC07G15990, OPUNC09G13530, OPUNC03G14180, OPUNC06G09080, OPUNC02G27430, OPUNC03G10550, P26-2, OPUNC08G01690, OPUNC01G30120, OPUNC07G23710, EPlOPUG00000001719, OPUNC03G29280, OPUNC01G15700, OPUNC02G26690,
OPUNC06G21220, OPUNC02G35490, OPUNC07G00530, OPUNC02G03390, OPUNC07G13240, OPUNC03G12000, OPUNC01G01360, OPUNC03G21490, OPUNC10G07750, OPUNC02G05780, OPUNC06G00100, OPUNC06G06930, OPUNC02G08730, OPUNC01G08220, OPUNC05G08240, OPUNC03G38240, OPUNC03G02540, OPUNC04G18620, OPUNC02G25940, OPUNC07G24840, OPUNC03G06760, OPUNC03G04850, OPUNC06G23600, OPUNC01G29450, OPUNC01G15460,
OPUNC01G26620, OPUNC02G17960, OPUNC02G33970, OPUNC04G11540, OPUNC03G17100, OPUNC07G02770, OPUNC03G14780, OPUNC07G18920, OPUNC05G21280, OPUNC07G00400, OPUNC08G17980, OPUNC01G08730, OPUNC02G18900, OPUNC01G08990, OPUNC07G04290, OPUNC03G12890, EPlOPUG00000002258, OPUNC12G17800, OPUNC06G25520, OPUNC02G26880, OPUNC03G25680, OPUNC07G20820, OPUNC04G03060, OPUNC01G35140, OPUNC06G05860,
OPUNC07G21520, OPUNC05G07920, OPUNC11G19400, OPUNC03G35470, EPlOPUG00000004028, OPUNC04G28410, OPUNC03G13420, OPUNC08G21520, EPlOPUG00000002578, OPUNC02G26520, OPUNC02G11350, OPUNC06G06470, OPUNC02G03190, OPUNC02G00090, OPUNC04G04300, OPUNC07G00700, OPUNC03G05900, OPUNC03G30630, OPUNC06G23040, OPUNC01G10720, OPUNC03G04010, OPUNC12G00780, OPUNC05G12300, OPUNC03G28600, OPUNC07G09350,
OPUNC08G18420, OPUNC10G12290, OPUNC01G42380, OPUNC02G01210, OPUNC06G16360, OPUNC05G25150, OPUNC12G13080, OPUNC05G13320, OPUNC01G43650, OPUNC03G28990, OPUNC05G23600, OPUNC11G02040, OPUNC08G11800, OPUNC07G13430, OPUNC04G09010, OPUNC10G13360, OPUNC03G16260, OPUNC06G22190, OPUNC02G10450, OPUNC01G28950, OPUNC10G08090, OPUNC02G20880, OPUNC01G18910, OPUNC10G04180, OPUNC11G04520,
OPUNC05G15730, OPUNC11G07680, EPlOPUG00000000359, OPUNC06G06200, OPUNC04G06390, OPUNC10G18200, OPUNC03G00810, OPUNC01G22490, OPUNC08G13240, OPUNC02G15050, OPUNC06G02580, OPUNC07G05290, OPUNC04G06440, OPUNC01G27090, OPUNC12G01270, OPUNC03G37630, OPUNC10G15040, OPUNC02G33900, OPUNC10G08240, OPUNC05G17430, OPUNC10G01760, OPUNC09G03760, OPUNC03G11180, OPUNC05G14800, EPlOPUG00000002971,
OPUNC07G00900, OPUNC05G04590, OPUNC03G38850, OPUNC03G29530, OPUNC01G04080, OPUNC06G12900, OPUNC06G25070, OPUNC01G43680, OPUNC09G06250, OPUNC02G11520, OPUNC01G06110, OPUNC07G17880, OPUNC03G00120, OPUNC09G02380, OPUNC02G02990, OPUNC03G08000, OPUNC03G07830, OPUNC01G15020, OPUNC03G06770, OPUNC07G13270, OPUNC03G33360, OPUNC02G02340, OPUNC08G20570, OPUNC01G09510, OPUNC05G15010,
OPUNC03G10390, OPUNC10G16500, OPUNC03G02480, OPUNC01G35930, OPUNC01G03070, OPUNC03G11370, OPUNC11G13710, EPlOPUG00000003652, OPUNC05G24960, OPUNC10G01890, OPUNC12G11050, OPUNC06G08920, OPUNC06G18010, OPUNC02G04040, OPUNC02G21270, OPUNC01G41050, OPUNC11G03050, OPUNC03G05540, OPUNC06G20430, OPUNC06G24960, OPUNC03G34010, OPUNC04G05750, OPUNC02G09830, OPUNC01G06180, OPUNC08G11500,
OPUNC03G14440, OPUNC04G26010, OPUNC03G37280, OPUNC06G10150, OPUNC12G13000, OPUNC03G21500, OPUNC06G22030, OPUNC04G22360, OPUNC05G17070, OPUNC03G12970, OPUNC01G01460, OPUNC05G19660, OPUNC11G14070, OPUNC01G35220, OPUNC01G43550, OPUNC07G19590, OPUNC03G37850, OPUNC03G07990, OPUNC04G08200, OPUNC01G00120, OPUNC12G17140, OPUNC08G21270, OPUNC03G12820, OPUNC05G22900, OPUNC10G13740,
OPUNC03G27640, OPUNC01G03380, OPUNC01G33280, OPUNC01G40200, OPUNC06G11190, OPUNC05G03350, OPUNC07G20350, OPUNC12G16490, EPlOPUG00000000969, OPUNC02G29440, OPUNC08G19880, OPUNC02G26270, OPUNC02G06850, OPUNC03G09280, OPUNC03G05270, OPUNC02G11850, OPUNC01G26100, OPUNC09G08530, OPUNC07G03410, OPUNC08G20820, OPUNC03G33170, OPUNC02G07160, OPUNC07G22970, OPUNC04G11380, OPUNC03G25460,
OPUNC01G22330, OPUNC05G02650, OPUNC11G18360, OPUNC06G10410, OPUNC04G08450, OPUNC03G00330, OPUNC03G23930, OPUNC03G32070, OPUNC08G09010, OPUNC01G02980, OPUNC09G07120, OPUNC05G18360, OPUNC03G27800, OPUNC12G11600, OPUNC04G19710, OPUNC02G08930, OPUNC03G20420, OPUNC11G09800, OPUNC05G07100, OPUNC02G20060, OPUNC01G10320, OPUNC08G03340, EPlOPUG00000003208, OPUNC08G01140, OPUNC02G19970,
OPUNC08G04430, OPUNC04G00760, OPUNC01G12780, OPUNC10G00740, OPUNC09G09230, OPUNC02G04930, OPUNC05G10270, OPUNC01G39120, OPUNC07G22960, EPlOPUG00000003580, OPUNC05G09720, OPUNC02G35120, OPUNC06G07580, OPUNC02G15600, OPUNC12G00830, OPUNC05G00730, OPUNC03G15320, OPUNC08G09380, OPUNC02G27330, OPUNC10G01820, OPUNC06G11580, OPUNC08G14820, OPUNC09G09150, OPUNC05G05930, OPUNC02G18730,
OPUNC03G37120, OPUNC03G25030, OPUNC03G01280, OPUNC12G11350, OPUNC11G13740, OPUNC02G28520, OPUNC04G09560, OPUNC02G05870, OPUNC03G00490, OPUNC03G21930, OPUNC05G17710, OPUNC07G00800, OPUNC07G19850, OPUNC05G18780, OPUNC02G28990, OPUNC05G03620, OPUNC04G27090, OPUNC12G02240, OPUNC02G15140, OPUNC07G05230, OPUNC09G08480, OPUNC09G12770, OPUNC02G04210, OPUNC04G07590, OPUNC02G16710,
OPUNC03G00060, OPUNC03G23140, OPUNC03G30000, OPUNC04G25600, OPUNC09G02760, OPUNC05G23700, OPUNC08G03110, OPUNC01G23390, OPUNC11G10590, OPUNC07G15180, OPUNC09G08630, OPUNC02G23860, OPUNC08G08250, OPUNC04G16660, OPUNC12G11070, OPUNC11G07660, OPUNC08G05900, OPUNC02G18110, OPUNC08G18640, OPUNC07G15440, OPUNC05G04010, OPUNC03G24760, OPUNC03G36470, OPUNC04G04770, OPUNC09G09920,
OPUNC01G33940, OPUNC01G23180, OPUNC12G09980, OPUNC08G00140, OPUNC07G19860, OPUNC07G07290, OPUNC09G16510, OPUNC08G07950, OPUNC01G07170, OPUNC02G15620, OPUNC05G05360, OPUNC03G08700, OPUNC07G18010, OPUNC07G21290, OPUNC02G14480, OPUNC05G08420, OPUNC03G36420, OPUNC12G14490, OPUNC10G03560, OPUNC01G08040, OPUNC01G17930, OPUNC04G07330, OPUNC11G05080, OPUNC05G14460, OPUNC05G20540,
OPUNC10G07340, OPUNC12G11780, OPUNC06G02790, OPUNC11G01160, OPUNC03G22690, EPlOPUG00000003507, OPUNC03G29900, OPUNC06G25480, OPUNC03G38460, OPUNC08G02880, OPUNC09G07980, OPUNC03G09810, OPUNC02G32310, OPUNC06G00050, OPUNC05G12370, OPUNC08G06940, OPUNC02G04920, OPUNC01G38240, OPUNC07G01910, OPUNC10G14690, OPUNC03G24480, OPUNC01G01730, OPUNC10G17900, OPUNC04G02240, OPUNC10G12580,
OPUNC03G09160, OPUNC04G10180, OPUNC02G14760, OPUNC03G38000, OPUNC05G03450, EPlOPUG00000000905, OPUNC11G07740, OPUNC11G13080, OPUNC04G12150, OPUNC06G00200, OPUNC07G15740, OPUNC11G04460, OPUNC09G07970, OPUNC03G38340, OPUNC03G15810, OPUNC07G09330, OPUNC09G06810, OPUNC01G04820, OPUNC08G19560, OPUNC03G02420, OPUNC12G12070, OPUNC01G40700, OPUNC03G32530, OPUNC03G17870, OPUNC01G44550,
OPUNC12G02150, OPUNC02G31500, OPUNC07G20540, OPUNC02G30630, OPUNC06G22160, OPUNC01G28690, OPUNC10G17910, OPUNC02G06730, OPUNC08G21830, OPUNC05G14260, OPUNC08G06700, OPUNC12G01510, OPUNC01G40350, OPUNC04G27380, OPUNC03G22740, OPUNC12G02270, OPUNC03G11650, OPUNC04G17650, OPUNC07G22010, OPUNC01G18190, OPUNC05G11070, OPUNC03G13300, OPUNC01G12090, OPUNC01G28240, OPUNC06G09410,
OPUNC02G24860, OPUNC07G18900, OPUNC10G11190, OPUNC02G28190, OPUNC01G05530, OPUNC04G14980, OPUNC08G20660, OPUNC08G13390, OPUNC05G05720, OPUNC10G04310, OPUNC02G07410, OPUNC07G16100, OPUNC07G19650, OPUNC05G19640, OPUNC03G16140, OPUNC03G35350, OPUNC03G28020, OPUNC01G21400, OPUNC05G25650, OPUNC05G21010, OPUNC06G17150, OPUNC09G13070, OPUNC03G14980, OPUNC03G08300, OPUNC11G06070,
OPUNC02G05270, OPUNC04G19320, OPUNC10G12170, OPUNC04G22520, OPUNC09G12250, OPUNC01G42700, OPUNC02G22900, OPUNC02G25840, OPUNC07G10040, OPUNC02G16990, OPUNC06G09800, OPUNC06G22590, OPUNC03G25690, OPUNC07G08670, OPUNC06G09530, OPUNC04G09520, OPUNC01G37390, OPUNC03G27400, OPUNC03G30010, OPUNC12G06780, OPUNC07G22560, OPUNC11G05800, OPUNC06G24280, OPUNC08G02980, OPUNC07G04050,
OPUNC02G05850, OPUNC02G05040, EPlOPUG00000005143, OPUNC06G04760, OPUNC10G18160, OPUNC02G04510, OPUNC05G15980, OPUNC06G04330, OPUNC02G27400, OPUNC09G17990, OPUNC02G22050, OPUNC03G00370, OPUNC02G21220, OPUNC11G12720, OPUNC07G19920, OPUNC12G07970, OPUNC05G25810, OPUNC09G17140, OPUNC10G08540, OPUNC03G35820, OPUNC09G16310, OPUNC01G05570, OPUNC06G19810, OPUNC04G16360, OPUNC06G13060,
OPUNC02G15980, OPUNC01G31180, OPUNC11G10380, OPUNC09G12710, EPlOPUG00000000003, OPUNC10G06200, OPUNC07G23310, OPUNC05G14720, OPUNC06G06790, OPUNC02G20620, OPUNC01G25940, OPUNC01G28370, OPUNC03G18370, OPUNC02G23880, OPUNC09G15460, OPUNC03G24900, OPUNC02G02330, OPUNC03G18120, OPUNC03G02730, OPUNC08G13000, OPUNC03G02800, OPUNC08G21550, OPUNC01G38820, OPUNC07G07200, OPUNC03G29710,
EPlOPUG00000004006, OPUNC05G14540, OPUNC06G04020, OPUNC01G43390, OPUNC02G09110, OPUNC06G19060, OPUNC06G19670, NBP35, OPUNC06G05910, OPUNC05G11730, OPUNC06G01510, OPUNC01G23310, OPUNC03G16800, OPUNC08G21390, OPUNC02G27410, OPUNC03G19090, OPUNC08G13870, OPUNC09G17760, OPUNC08G18810, OPUNC03G19100, OPUNC07G19080, OPUNC08G02810, OPUNC01G28030, OPUNC02G10530, OPUNC02G12050,
OPUNC11G07540, OPUNC08G20490, OPUNC09G01720, OPUNC01G11760, OPUNC11G07920, OPUNC01G41330, OPUNC09G09130, OPUNC04G04260, OPUNC10G00920, OPUNC11G06130, OPUNC05G08530, OPUNC01G16990, OPUNC05G22690, OPUNC09G14690, OPUNC08G01790, EPlOPUG00000001755, OPUNC07G07640, OPUNC05G07400, OPUNC11G13160, OPUNC01G05900, OPUNC02G29130, OPUNC11G03480, OPUNC01G05690, OPUNC06G24050, OPUNC06G02550,
OPUNC10G13760, OPUNC06G20440, OPUNC09G06440, OPUNC11G14500, OPUNC01G14660, OPUNC06G15520, OPUNC04G12380, OPUNC02G00320, OPUNC04G24090, OPUNC05G04400, OPUNC10G03940, OPUNC03G08980, OPUNC07G05810, OPUNC11G18340, OPUNC09G12540, OPUNC03G05520, OPUNC04G08580, OPUNC01G44280, OPUNC06G09740, OPUNC02G08620, OPUNC04G27400, OPUNC12G01010, OPUNC04G25500, OPUNC02G27890, OPUNC08G06260,
OPUNC11G05290, OPUNC02G00060, OPUNC04G11050, OPUNC01G03850, OPUNC05G17350, OPUNC06G18180, OPUNC06G19390, OPUNC01G16340, OPUNC01G04870, OPUNC06G21020, OPUNC02G31560, OPUNC01G25630, OPUNC10G07270, OPUNC12G08950, OPUNC09G01010, OPUNC08G14570, OPUNC12G06190, OPUNC10G09830, OPUNC11G09870, OPUNC02G20740, OPUNC11G06320, OPUNC03G17610, OPUNC06G03060, OPUNC02G27610, OPUNC01G05520,
OPUNC12G04070, OPUNC01G23250, OPUNC12G04210, OPUNC04G03030, EPlOPUG00000003948, OPUNC12G08770, OPUNC02G19730, OPUNC08G07020, OPUNC11G15770, OPUNC04G09960, OPUNC10G11720, OPUNC04G20630, OPUNC07G21730, OPUNC09G15980, OPUNC07G05410, OPUNC04G01460, OPUNC09G17820, OPUNC08G13910, OPUNC06G12260, OPUNC07G06930, OPUNC08G16980, OPUNC10G01010, EPlOPUG00000002549, OPUNC08G16120, OPUNC09G00520,
OPUNC03G20710, OPUNC01G28350, OPUNC02G13130, OPUNC03G05140, EPlOPUG00000003375, EPlOPUG00000001216, OPUNC11G00460, OPUNC03G11240, OPUNC04G08610, OPUNC04G06420, OPUNC04G01080, OPUNC11G09060, OPUNC07G25650, OPUNC05G00700, OPUNC03G01090, OPUNC08G03700, OPUNC06G23690, OPUNC06G09840, OPUNC10G17210, OPUNC01G10980, OPUNC12G13070, OPUNC04G02880, OPUNC01G09640, OPUNC04G20350, EPlOPUG00000002808,
OPUNC05G23200, OPUNC03G34760, OPUNC04G22420, OPUNC03G26610, OPUNC02G24380, OPUNC06G08650, OPUNC03G31790, OPUNC06G05000, OPUNC11G01310, OPUNC02G01580, EPlOPUG00000000661, EPlOPUG00000004053, EPlOPUG00000001052, OPUNC03G13360, OPUNC02G13630, OPUNC09G16690, OPUNC02G21360, OPUNC01G38230, OPUNC01G39170, OPUNC12G03820, OPUNC03G31740, OPUNC04G13880, OPUNC05G00610, OPUNC09G10980, OPUNC09G13290,
OPUNC04G09350, OPUNC01G14880, OPUNC02G05590, OPUNC11G03980, OPUNC03G38180, OPUNC07G08820, OPUNC02G29120, OPUNC07G22850, OPUNC09G03260, OPUNC06G20470, OPUNC03G10510, OPUNC11G14830, OPUNC09G11790, OPUNC12G04830, OPUNC06G02540, OPUNC08G06020, OPUNC01G30610, OPUNC01G05040, OPUNC03G35680, OPUNC04G12230, OPUNC07G00860, OPUNC01G36680, OPUNC09G03270, OPUNC01G43240, EPlOPUG00000003730

Regulon: OPUNC01G07600 targets
